Pyruvate metabolism - Methanocaldococcus bathoardescens
KEGG pathway mjh00620
Organism: Methanocaldococcus bathoardescens (Prokaryotes > Archaea > Methanobacteriota > Methanocaldococcus)
Projected from a reference pathway through KEGG orthologs, so not all of it need apply to this organism.
Class: Metabolism > Carbohydrate metabolism

Reactions
Pyruvate <=> Acetyl-CoA. 2 Reduced ferredoxin + Acetyl-CoA + CO2 + 2 H+ <=> 2 Oxidized ferredoxin + Pyruvate + CoA (R01196, EC 1.2.7.1, 1.2.7.11). Catalysed by pyruvate ferredoxin oxidoreductase alpha subunit: JH146_0157; pyruvate ferredoxin oxidoreductase beta subunit: JH146_0158; pyruvate ferredoxin oxidoreductase delta subunit: JH146_0156; pyruvate ferredoxin oxidoreductase gamma subunit: JH146_0155; 2-oxoglutarate/2-oxoacid ferredoxin oxidoreductase subunit alpha: JH146_0234; 2-oxoglutarate/2-oxoacid ferredoxin oxidoreductase subunit beta: JH146_0197.
Oxaloacetate <=> (S)-Malate. (S)-Malate + NAD+ <=> Oxaloacetate + NADH + H+ (R00342, EC 1.1.1.37). Catalysed by malate dehydrogenase: JH146_1406.
Pyruvate <=> Phosphoenolpyruvate. ATP + Pyruvate + H2O <=> AMP + Phosphoenolpyruvate + Orthophosphate (R00199, EC 2.7.9.2). Catalysed by pyruvate, water dikinase: JH146_0192.
Phosphoenolpyruvate => Pyruvate. ATP + Pyruvate <=> ADP + Phosphoenolpyruvate (R00200, EC 2.7.1.40). Catalysed by pyruvate kinase: JH146_0769.
Acetate <=> Acetyl-CoA. ATP + Acetate + CoA <=> ADP + Acetyl-CoA + Orthophosphate (R00229, EC 6.2.1.13). Catalysed by acetate---CoA ligase (ADP-forming): JH146_0815.
Acetyl-CoA => Acetoacetyl-CoA. 2 Acetyl-CoA <=> CoA + Acetoacetyl-CoA (R00238, EC 2.3.1.9). Catalysed by acetyl-CoA C-acetyltransferase: JH146_0125.
Acetyl-CoA => (R)-2-Hydroxybutane-1,2,4-tricarboxylate. Acetyl-CoA + H2O + 2-Oxoglutarate <=> (R)-2-Hydroxybutane-1,2,4-tricarboxylate + CoA (R00271, EC 2.3.3.14). Catalysed by methanogen homocitrate synthase: JH146_1425.
Pyruvate => Oxaloacetate. ATP + Pyruvate + HCO3- <=> ADP + Orthophosphate + Oxaloacetate (R00344, EC 6.4.1.1). Catalysed by pyruvate carboxylase subunit A: JH146_0612; pyruvate carboxylase subunit B: JH146_0611.
Acetyl-CoA => alpha-Isopropylmalate. alpha-Isopropylmalate + CoA <=> Acetyl-CoA + 3-Methyl-2-oxobutanoic acid + H2O (R01213, EC 2.3.3.13). Catalysed by 2-isopropylmalate synthase: JH146_0646.
Phosphoenolpyruvate => Pyruvate. Nucleoside triphosphate + Pyruvate <=> NDP + Phosphoenolpyruvate (R02320, EC 2.7.1.40). Catalysed by pyruvate kinase: JH146_0769.
(S)-Malate <=> Fumarate. (S)-Malate <=> Fumarate + H2O (R01082, EC 4.2.1.2). Catalysed by fumarate hydratase subunit alpha: JH146_0332; fumarate hydratase subunit beta: JH146_0841.
(S)-Lactaldehyde => (S)-Lactate. (S)-Lactaldehyde + NAD+ + H2O <=> (S)-Lactate + NADH + H+ (R01446, EC 1.2.1.22). Catalysed by lactaldehyde dehydrogenase: JH146_0607.

Compounds on the reference map, across all species
Pyruvate; Acetyl-CoA; Acetate; Oxaloacetate; Succinate; Formate; Thiamin diphosphate; Phosphoenolpyruvate; Malonyl-CoA; Acetaldehyde; Fumarate; (S)-Malate; (S)-Lactate; Acetyl phosphate; (R)-Lactate; Acetoacetyl-CoA; (S)-Lactaldehyde; Ethanol; Methylglyoxal; (R)-Lactaldehyde; (R)-2-Hydroxybutane-1,2,4-tricarboxylate; (R)-2-Ethylmalate; alpha-Isopropylmalate; Acetylenedicarboxylate; (R)-S-Lactoylglutathione; 2-Hydroxyethylenedicarboxylate; 2-(alpha-Hydroxyethyl)thiamine diphosphate; Acetyl adenylate; 2-Propylmalate; Enzyme N6-(lipoyl)lysine; Enzyme N6-(dihydrolipoyl)lysine; [Dihydrolipoyllysine-residue acetyltransferase] S-acetyldihydrolipoyllysine

Modules complete in this genome
Pyruvate oxidation, pyruvate => acetyl-CoA (M00307)

Related pathways
Glycolysis / Gluconeogenesis; Citrate cycle (TCA cycle); Alanine, aspartate and glutamate metabolism; Glycine, serine and threonine metabolism; Valine, leucine and isoleucine biosynthesis; Lysine biosynthesis; Glyoxylate and dicarboxylate metabolism; Propanoate metabolism; Butanoate metabolism; Nicotinate and nicotinamide metabolism
